# GRMZM2G095239 targets

Organism: Zea mays
Source: PlantRegMap
Method: promoter motif matches that lie in conserved elements or pass the FunTFBS conservation filter

Targets with a functional binding site (FunTFBS) (4):
GRMZM2G104237 GRMZM2G162962 GRMZM2G388045 MIR168b

Targets with a motif in a conserved element (27):
GRMZM2G049877, GRMZM2G072435, GRMZM2G075136, GRMZM2G086093, GRMZM2G086935, GRMZM2G096792, GRMZM2G112204, GRMZM2G115420, GRMZM2G129264, GRMZM2G136859, GRMZM2G143756, GRMZM2G150024, GRMZM2G344837, GRMZM2G351125, GRMZM2G407740, GRMZM2G419969, GRMZM2G422938, GRMZM2G426125, GRMZM2G701973, GRMZM5G806441, GRMZM5G811034, GRMZM5G813783, GRMZM5G822438, GRMZM5G844315, GRMZM5G851769,
GRMZM5G889776, MIR169c

Family: MYB_related
